Exchange and demand reactions in Marinomonas profundimaris D104
Subsystem of EMBL GEMs Marinomonas profundimaris D104, a genome-scale metabolic model of Marinomonas profundimaris D104. It holds 250 reactions.

Boundary reactions, extracellular space, both ways: D-Glucose; H2O; 2',3'-Cyclic AMP; 2',3'-Cyclic CMP; 2',3'-Cyclic GMP; 2',3'-Cyclic UMP; H+; Bicarbonate; 2-Phosphoglycolate; D-Glycerate 2-phosphate; 3,4-Dihydroxybenzoate; 3,4-Dihydroxy-trans-cinnamate; 3,4-Dihydroxyphenylacetaldehyde; L-Leucine; 3'-AMP; 3'-cmp; 3'-GMP; 3 Hydroxyphenylacetic acid; L-alanine-D-glutamate-meso-2,6-diaminoheptanedioate; 3-Phospho-D-glycerate; 3'-UMP; 4-Hydroxybenzaldehyde; L-Alanine; 4-Hydroxy-L-threonine; Chloride; L-alanine-D-glutamate-meso-2,6-diaminoheptanedioate-D-alanine; Dextrin; L-Arabinose; 4-Aminobutanoate; Acetoacetate; Acetaldehyde; N-Acetyl-D-galactosamine 1-phosphate; N-Acetyl-D-glucosamine 1-phosphate; Acetate; Choline; Phosphate; O-Acetyl-L-serine; Adenosine; Inosine; Ammonium; Adenine; Agmatine; 2-Oxoglutarate; L-Malate; D-Alanyl-D-alanine; L-Asparagine; L-Cysteine; D-Alanine; L-Glutamine; Glycine; L-Serine; L-Threonine; L-Arginine; Allantoin; AMP; Cys-Gly; Maltose; N-Acetyl-D-glucosamine(anhydrous)N-Acetylmuramic acid; D Arabinose; Fe3+; L-Lysine; Ornithine; L-Aspartate; L-Phenylalanine; Arsenite; Arsenate; Potassium; L-Proline; Beta-Alanine; Cellobiose; Methanol; Butyrate (n-C4:0); Benzoate; Calcium; Choline sulfate; N,N'-diacetylchitobiose; Citrate; Magnesium; Mn2+; Co2+; Zinc; Succinate; Formate; Cold adapted KDO(2)-lipid (A); Oxalate; CMP; CO2; Coniferol; Cytosine; Cu2+; Cu+; Hydrogen cyanide; Cyanate; O2; L-Glutamate; Cytidine; Deoxyadenosine; Deoxyinosine; DAMP; Decanoate (n-C10:0); DCMP; Deoxycytidine; Dodecanoate (n-C12:0); 2-Dehydro-3-deoxy-D-gluconate; DGMP; Deoxyguanosine; DIMP; D-Lactate; Dimethyl sulfide; Dimethyl sulfoxide; Dopamine; D-Serine; DTMP; DUMP; Deoxyuridine; 1-deoxy-D-xylulose; Phosphoethanolamine KDO(2)-lipid (A); Hexadecanoate (n-C16:0); Hexadecenoate (n-C16:1); Octadecanoate (n-C18:0); Octadecenoate (n-C18:1); Tetradecanoate (n-C14:0); Ethanolamine; Ethanol; H2; Formaldehyde; Fe2+; Fe(III)dicitrate; Enterochelin; Fe-enterobactin; D-Fructose; Fumarate; D-Glucose 1-phosphate; Sn-Glycero-3-phosphocholine; Sn-Glycero-3-phosphoethanolamine; Glycerophosphoglycerol; Sn-Glycero-3-phospho-1-inositol; Glycerophosphoserine; Alpha-D-Galactose 1-phosphate; D-Galactose; D-Galactonate; Reduced glutathione; D-Gluconate; D-Glucuronate 1-phosphate; D-Glucuronate; Beta-1,3/1,4-glucan (Barley, n=6, Glc beta1->3,4 Glc); Beta-1,3/1,4-glucan (Barley, n=4, Glc beta1->3,4 Glc); Glycerol 3-phosphate; Glycine betaine; Glycerol 2-phosphate.

Boundary reactions, extracellular space, both ways: Glycolate; Glycerol; 4-Amino-4-deoxy-L-arabinose modified core oligosaccharide lipid A (G. metallireducens, variant 1); GMP; Guanosine; Hydrogen peroxide; Guanine; Hydrogen sulfide; 3-hydroxycinnamic acid; Hexanesulfonate; L-Histidine; L-Homoserine; 4-Hydroxyphenylacetate; 3-(3-hydroxy-phenyl)propionate; Hypoxanthine; Hexanoate (n-C6:0); Taurine; L-Isoleucine; IMP; Indole; Myo-Inositol; KDO(2)-lipid IV(A); Lactose; L-alanine-L-glutamate; L-Lactate; Laminaribiose; Maltoheptaose; D-Mannose; Melibiose; L-Methionine; Molybdate; Undecaprenyl diphosphate; Methanesulfonate; Nitrous oxide; Nicotinate; NMN; Nitrite; UMP; Nitrate; Nitric oxide; Uridine; Undecaprenyl diphosphate galactose-rhamnose-mannose-abequose-acetyl; Octanoate (n-C8:0); Phenylacetaldehyde; Phenylacetic acid; Propanal; Propionate (n-C3:0); Phenylpropanoate; L-Prolinylglycine; Putrescine; Pyruvate; Quinate; UDPglucose; Sulfate; L-Tryptophan; L-Tyrosine; L-Valine; Raffinose; Ribitol; Spermidine; Thiocyanate; UDPgalactose; Urea; D-Ribose; Salmochelin-S4-Fe-III; Salmochelin-S4; Sulfite; Sulfur; Sucrose; D-tartrate; L-tartrate; Tetrathionate; Thiamin; Thymidine; Thymine; Trimethylamine; Trimethylamine N-oxide; Toluene; Trehalose; Thiosulfate; Tetradecenoate (n-C14:1); UDP-N-acetyl-D-glucosamine; Undecaprenyl phosphate; UDP-N-acetyl-D-galactosamine; UDP-D-glucuronate; Xanthine; Xanthosine 5'-phosphate; Xanthosine; Xylotriose; D-Xylose; Xylobiose.

Boundary reactions, cytosol, leaves the system: 2-Octaprenyl-6-hydroxyphenol; P-Cresol; 4-Hydroxy-benzyl alcohol; 5'-deoxyribose; Bis-molybdopterin guanine dinucleotide; Heme O; 4-hydroxy-5-methyl-3(2H)-furanone; Lipoate (protein bound); Siroheme.